Phosphatidylethanolamine biosynthesis in Sphingomonas spermidinifaciens

Class: Phospholipid metabolism. Proteins placed by automatic annotation (unreviewed entries).

Sub-pathway: phosphatidylethanolamine from CDP-diacylglycerol
Step 2 of 2: phosphatidylserine decarboxylase (EC 4.1.1.65). Genes: psd (COC42_00855, A0A2A4B4Y5)
  a 1,2-diacyl-sn-glycero-3-phospho-L-serine + H(+) = a 1,2-diacyl-sn-glycero-3-phosphoethanolamine + CO2 [RHEA:20828]
